beta-Alanine metabolism - Pyrobaculum oguniense
KEGG pathway pog00410
Organism: Pyrobaculum oguniense (Prokaryotes > Archaea > Thermoproteota > Pyrobaculum)
Genes are placed on KEGG's reference pathway by orthology. The organism may not use every step.
Class: Metabolism > Metabolism of other amino acids

[Reactions]
- Propenoyl-CoA <=> 3-Hydroxypropionyl-CoA. 3-Hydroxypropionyl-CoA <=> Propenoyl-CoA + H2O (R03045, EC 4.2.1.17). Catalysed by enoyl-CoA hydratase: Pogu_1350.
- 3-Oxopropanoate => Acetyl-CoA. 3-Oxopropanoate + CoA + NAD+ <=> Acetyl-CoA + CO2 + NADH + H+ (R00705, EC 1.2.1.18, 1.2.1.27). Catalysed by malonate-semialdehyde dehydrogenase (acetylating) / methylmalonate-semialdehyde dehydrogenase: Pogu_1792.
- 3-Oxopropanoate => Acetyl-CoA. 3-Oxopropanoate + CoA + NADP+ <=> Acetyl-CoA + CO2 + NADPH + H+ (R00706, EC 1.2.1.18). Catalysed by malonate-semialdehyde dehydrogenase (acetylating) / methylmalonate-semialdehyde dehydrogenase: Pogu_1792.
- beta-Alanine <=> 3-Oxopropanoate. beta-Alanine + 2-Oxoglutarate <=> 3-Oxopropanoate + L-Glutamate (R00908, EC 2.6.1.19). Catalysed by 4-aminobutyrate aminotransferase: Pogu_2303.
- beta-Alanine => D-4'-Phosphopantothenate. ATP + (R)-4-Phosphopantoate + beta-Alanine <=> AMP + Diphosphate + D-4'-Phosphopantothenate (R09379, EC 6.3.2.36). Catalysed by 4-phosphopantoate---beta-alanine ligase: Pogu_0121.
- L-Aspartate => beta-Alanine. L-Aspartate <=> beta-Alanine + CO2 (R00489, EC 4.1.1.11). Catalysed by aspartate 1-decarboxylase: Pogu_1998.
- 3-Aminopropanal => beta-Alanine. 3-Aminopropanal + NAD+ + H2O <=> beta-Alanine + NADH + H+ (R00904, EC 1.2.1.3). Catalysed by aldehyde dehydrogenase (NAD+): Pogu_1992.
- 4-Aminobutyraldehyde => 4-Aminobutanoate. 4-Aminobutyraldehyde + NAD+ + H2O <=> 4-Aminobutanoate + NADH + H+ (R02549, EC 1.2.1.3). Catalysed by aldehyde dehydrogenase (NAD+): Pogu_1992.
